Signaling by Erythropoietin

Organism: Rattus norvegicus
Source: Reactome R-RNO-9006335; GO: erythropoietin-mediated signaling pathway (GO:0038162)

Inferred computationally, by protein orthology, from the curated human pathway; names of forms and residue numbers follow that pathway's proteins.

Evidence (PubMed): 22431075, 28703764, 25887776, 21307776, 25426117, 26549969, 27490140, 29393890, 28629526, 24918289, 27164096

Part of: Signaling Pathways
Contains the pathways:
- Erythropoietin activates Phosphoinositide-3-kinase (PI3K)
- Erythropoietin activates RAS

Steps:

(1) EPOR binds EPOR agonists
Equation: EPOR:JAK2:LYN:IRS2 [plasma membrane] + EPOR agonists [extracellular region] → EPOR agonists:EPOR:JAK2:LYN:IRS2 [plasma membrane]
Where:
  EPOR:JAK2:LYN:IRS2 = complex of 2 EPOR, 2 IRS2, 2 Jak2, 2 Lyn
  EPOR agonists = any of peginesatide (7447), epoetin alfa (4921), epoetin zeta (160703832), epoetin beta (46508122), epoetin theta (135315770), darbepoetin alfa (46504480), methoxy polyethylene glycol-epoetin beta (347910408)
  EPOR agonists:EPOR:JAK2:LYN:IRS2 = complex of EPOR:JAK2:LYN:IRS2, EPOR agonists
Evidence (PubMed): 24584613, 17108343, 22935486, 15459301, 28142147, 25582283

Participating genes (sub-pathways included) (24): 135315770, 160703832, 347910408, 46504480, 46508122, 4921, 7447, Crkl, Epo, Epor, Gab1, Grb2, Irs2, Jak2, Lyn, Pik3ca, Pik3cb, Pik3cd, Pik3cg, Pik3r1, Pik3r5, Rapgef1, Shc1, Vav1